Organism: Daucus carota
Source: MapMan bin assignment (PLAZA 5.0)

Kinase component beta-AURORA (1):
DCAR_006879

Component INCENP/WYRD (1):
DCAR_013235

Component BORR (1):
DCAR_014253

MapMan bin: Cell cycle organisation > mitosis and meiosis > chromosome segregation > centromere assembly and maintenance > chromosome passenger complex (CPC)
Identifier: 13.3.2.2.1
Parent bin: Cell cycle organisation > mitosis and meiosis > chromosome segregation > centromere assembly and maintenance
Child terms with annotated genes: Cell cycle organisation > mitosis and meiosis > chromosome segregation > centromere assembly and maintenance > chromosome passenger complex (CPC) > kinase component beta-AURORA (1); Cell cycle organisation > mitosis and meiosis > chromosome segregation > centromere assembly and maintenance > chromosome passenger complex (CPC) > component INCENP/WYRD (1); Cell cycle organisation > mitosis and meiosis > chromosome segregation > centromere assembly and maintenance > chromosome passenger complex (CPC) > component BORR (1)
